Vesicle trafficking > post-Golgi trafficking > clathrin coated vesicle (CCV) machinery > AP-1 trans-Golgi network cargo adaptor complex > medium subunit mu (AP1M)
Eragrostis curvula, MapMan bin assignment (PLAZA 5.0)

Identifier: 22.3.1.2.3
Parent bin: Vesicle trafficking > post-Golgi trafficking > clathrin coated vesicle (CCV) machinery > AP-1 trans-Golgi network cargo adaptor complex

Genes assigned to this bin (2):
- EJB05_55747
- EJB05_17297
